Organism: Halomonas icarae. Proteins placed by automatic annotation (unreviewed entries).

Sub-pathway: isopentenyl diphosphate from 1-deoxy-D-xylulose 5-phosphate
Step 1 of 6: 1-deoxy-D-xylulose-5-phosphate reductoisomerase (EC 1.1.1.267). Genes: dxr (GRB80_13410, A0A7X4W0Q2)
  2-C-methyl-D-erythritol 4-phosphate + NADP(+) = 1-deoxy-D-xylulose 5-phosphate + NADPH + H(+) [RHEA:13717]
Step 2 of 6: 2-C-methyl-D-erythritol 4-phosphate cytidylyltransferase (EC 2.7.7.60). Genes: ispD (GRB80_09355, A0A7X4VZ82)
  2-C-methyl-D-erythritol 4-phosphate + CTP + H(+) = 4-CDP-2-C-methyl-D-erythritol + diphosphate [RHEA:13429]
Step 3 of 6: 4-(cytidine 5'-diphospho)-2-C-methyl-D-erythritol kinase (EC 2.7.1.148). Genes: ispE (GRB80_02870, A0A7X4VWU8)
  4-CDP-2-C-methyl-D-erythritol + ATP = 4-CDP-2-C-methyl-D-erythritol 2-phosphate + ADP + H(+) [RHEA:18437]
Step 4 of 6: 2-C-methyl-D-erythritol 2,4-cyclodiphosphate synthase (EC 4.6.1.12). Genes: ispF (GRB80_09350, A0A7X5AMV1)
  4-CDP-2-C-methyl-D-erythritol 2-phosphate = 2-C-methyl-D-erythritol 2,4-cyclic diphosphate + CMP [RHEA:23864]
Step 5 of 6: (E)-4-hydroxy-3-methylbut-2-enyl-diphosphate synthase (flavodoxin) (EC 1.17.7.3). Genes: ispG (GRB80_14320, A0A7X5AN15)
  (2E)-4-hydroxy-3-methylbut-2-enyl diphosphate + oxidized [flavodoxin] + H2O + 2 H(+) = 2-C-methyl-D-erythritol 2,4-cyclic diphosphate + reduced [flavodoxin] [RHEA:43604]
Step 6 of 6: 4-hydroxy-3-methylbut-2-enyl diphosphate reductase (EC 1.17.7.4). Genes: ispH (GRB80_14430, A0A7X4W118)
  isopentenyl diphosphate + 2 oxidized [2Fe-2S]-[ferredoxin] + H2O = (2E)-4-hydroxy-3-methylbut-2-enyl diphosphate + 2 reduced [2Fe-2S]-[ferredoxin] + 2 H(+) [RHEA:24488]
  dimethylallyl diphosphate + 2 oxidized [2Fe-2S]-[ferredoxin] + H2O = (2E)-4-hydroxy-3-methylbut-2-enyl diphosphate + 2 reduced [2Fe-2S]-[ferredoxin] + 2 H(+) [RHEA:24825]

Pathway: isopentenyl diphosphate biosynthesis via DXP pathway (isoprenoid biosynthesis) in Halomonas icarae.
